Fatty acid elongation in Eremothecium sinecaudum
Subsystem of Eremothecium_sinecaudum (Yeast-Species-GEMs, models), a genome-scale metabolic model of Eremothecium sinecaudum. It holds 29 reactions and 6 genes.

1. enoyl-ACP reductase (butanoyl-ACP) (r_2151), EC 1.3.1.104
   H+ + NADPH + trans-but-2-enoyl-ACP → NADP(+) + butanoyl-ACP  (mitochondrion)
   Genes: A0A0X8HV63_9SACH

2. enoyl-ACP reductase (hexanoyl-ACP) (r_2152), EC 1.3.1.104
   H+ + NADPH + trans-hex-2-enoyl-ACP → NADP(+) + hexanoyl-ACP  (mitochondrion)
   Genes: A0A0X8HV63_9SACH

3. enoyl-ACP reductase (octanoyl-ACP) (r_2153), EC 1.3.1.104
   H+ + NADPH + trans-oct-2-enoyl-ACP → NADP(+) + octanoyl-ACP  (mitochondrion)
   Genes: A0A0X8HV63_9SACH

4. B-ketoacyl-CoA reductase ((S)-3-hydroxytetradecanoyl-CoA) (r_2161), EC 1.1.1.330
   H+ + 3-oxotetradecanoyl-CoA + NADPH → NADP(+) + (S)-3-hydroxytetradecanoyl-CoA  (endoplasmic reticulum membrane)
   Genes: A0A0X8HST4_9SACH

5. B-hydroxyacyl-CoA dehydratase (trans-tetradec-2-enoyl-CoA) (r_2168), EC 4.2.1.134
   (S)-3-hydroxytetradecanoyl-CoA ⇌ H2O + trans-tetradec-2-enoyl-CoA  (endoplasmic reticulum membrane)
   Genes: A0A109UY94_9SACH

6. trans-2-enoyl-CoA reductase (n-C14:0CoA) (r_2175), EC 1.3.1.93
   H+ + NADPH + trans-tetradec-2-enoyl-CoA → myristoyl-CoA + NADP(+)  (endoplasmic reticulum membrane)
   Genes: A0A109UX27_9SACH

7. B-ketoacyl-CoA reductase ((S)-3-hydroxypalmitoyl-CoA) (r_2162), EC 1.1.1.330
   H+ + 3-oxopalmitoyl-CoA + NADPH → NADP(+) + (S)-3-hydroxypalmitoyl-CoA  (endoplasmic reticulum membrane)
   Genes: A0A0X8HST4_9SACH

8. B-hydroxyacyl-CoA dehydratase (trans-hexadec-2-enoyl-CoA) (r_2169), EC 4.2.1.134
   (S)-3-hydroxypalmitoyl-CoA ⇌ H2O + trans-hexadec-2-enoyl-CoA  (endoplasmic reticulum membrane)
   Genes: A0A109UY94_9SACH

9. trans-2-enoyl-CoA reductase (n-C16:0CoA) (r_2176), EC 1.3.1.93
   H+ + NADPH + trans-hexadec-2-enoyl-CoA → palmitoyl-CoA + NADP(+)  (endoplasmic reticulum membrane)
   Genes: A0A109UX27_9SACH

10. elongase II (3-oxooctadecanoyl-CoA) (r_2156), EC 2.3.1.199
   malonyl-CoA + H+ + palmitoyl-CoA → carbon dioxide + coenzyme A + 3-oxooctadecanoyl-CoA  (endoplasmic reticulum membrane)
   Genes: A0A120K1P1_9SACH

11. B-ketoacyl-CoA reductase (3-hydroxyoctadecanoyl-CoA) (r_2163), EC 1.1.1.330
   H+ + 3-oxooctadecanoyl-CoA + NADPH → NADP(+) + 3-hydroxyoctadecanoyl-CoA  (endoplasmic reticulum membrane)
   Genes: A0A0X8HST4_9SACH

12. B-hydroxyacyl-CoA dehydratase (trans-octadec-2-enoyl-CoA) (r_2170), EC 4.2.1.134
   3-hydroxyoctadecanoyl-CoA ⇌ H2O + trans-octadec-2-enoyl-CoA  (endoplasmic reticulum membrane)
   Genes: A0A109UY94_9SACH

13. trans-2-enoyl-CoA reductase (n-C18:0CoA) (r_2177), EC 1.3.1.93
   H+ + NADPH + trans-octadec-2-enoyl-CoA → stearoyl-CoA + NADP(+)  (endoplasmic reticulum membrane)
   Genes: A0A109UX27_9SACH

14. elongase II or III (3-oxoicosanoyl-CoA) (r_2157), EC 2.3.1.199
   malonyl-CoA + H+ + stearoyl-CoA → carbon dioxide + coenzyme A + 3-oxoicosanoyl-CoA  (endoplasmic reticulum membrane)
   Genes: A0A120K1P1_9SACH or A0A109UVV1_9SACH

15. B-ketoacyl-CoA reductase (3-hydroxyicosanoyl-CoA) (r_2164), EC 1.1.1.330
   H+ + 3-oxoicosanoyl-CoA + NADPH → NADP(+) + 3-hydroxyicosanoyl-CoA  (endoplasmic reticulum membrane)
   Genes: A0A0X8HST4_9SACH

16. B-hydroxyacyl-CoA dehydratase (trans-icos-2-enoyl-CoA) (r_2171), EC 4.2.1.134
   3-hydroxyicosanoyl-CoA ⇌ H2O + trans-icos-2-enoyl-CoA  (endoplasmic reticulum membrane)
   Genes: A0A109UY94_9SACH

17. trans-2-enoyl-CoA reductase (n-C20:0CoA) (r_2178), EC 1.3.1.93
   H+ + NADPH + trans-icos-2-enoyl-CoA → icosanoyl-CoA + NADP(+)  (endoplasmic reticulum membrane)
   Genes: A0A109UX27_9SACH

18. elongase II or III (3-oxodocosanoyl-CoA) (r_2158), EC 2.3.1.199
   malonyl-CoA + H+ + icosanoyl-CoA → carbon dioxide + coenzyme A + 3-oxodocosanoyl-CoA  (endoplasmic reticulum membrane)
   Genes: A0A120K1P1_9SACH or A0A109UVV1_9SACH

19. B-ketoacyl-CoA reductase (3-hydroxydocosanoyl-CoA) (r_2165), EC 1.1.1.330
   H+ + 3-oxodocosanoyl-CoA + NADPH → NADP(+) + 3-hydroxydocosanoyl-CoA  (endoplasmic reticulum membrane)
   Genes: A0A0X8HST4_9SACH

20. B-hydroxyacyl-CoA dehydratase (trans-docos-2-enoyl-CoA) (r_2172), EC 4.2.1.134
   3-hydroxydocosanoyl-CoA ⇌ H2O + trans-docos-2-enoyl-CoA  (endoplasmic reticulum membrane)
   Genes: A0A109UY94_9SACH

21. trans-2-enoyl-CoA reductase (n-C22:0CoA) (r_2179), EC 1.3.1.93
   H+ + NADPH + trans-docos-2-enoyl-CoA → docosanoyl-CoA + NADP(+)  (endoplasmic reticulum membrane)
   Genes: A0A109UX27_9SACH

22. elongase II or III (3-oxotetracosanoyl-CoA) (r_2159), EC 2.3.1.199
   malonyl-CoA + H+ + docosanoyl-CoA → carbon dioxide + coenzyme A + 3-oxotetracosanoyl-CoA  (endoplasmic reticulum membrane)
   Genes: A0A120K1P1_9SACH or A0A109UVV1_9SACH

23. B-ketoacyl-CoA reductase (3-hydroxytetracosanoyl-CoA) (r_2166), EC 1.1.1.330
   H+ + 3-oxotetracosanoyl-CoA + NADPH → NADP(+) + 3-hydroxytetracosanoyl-CoA  (endoplasmic reticulum membrane)
   Genes: A0A0X8HST4_9SACH

24. B-hydroxyacyl-CoA dehydratase (trans-tetracos-2-enoyl-CoA) (r_2173), EC 4.2.1.134
   3-hydroxytetracosanoyl-CoA ⇌ H2O + trans-tetracos-2-enoyl-CoA  (endoplasmic reticulum membrane)
   Genes: A0A109UY94_9SACH

25. trans-2-enoyl-CoA reductase (n-C24:0CoA) (r_2180), EC 1.3.1.93
   H+ + NADPH + trans-tetracos-2-enoyl-CoA → tetracosanoyl-CoA + NADP(+)  (endoplasmic reticulum membrane)
   Genes: A0A109UX27_9SACH

26. elongase III (3-oxohexacosanoyl-CoA) (r_2160), EC 2.3.1.199
   malonyl-CoA + H+ + tetracosanoyl-CoA → carbon dioxide + coenzyme A + 3-oxohexacosanoyl-CoA  (endoplasmic reticulum membrane)
   Genes: A0A109UVV1_9SACH

27. B-ketoacyl-CoA reductase ((S)-3-hydroxyhexacosanoyl-CoA) (r_2167), EC 1.1.1.330
   H+ + 3-oxohexacosanoyl-CoA + NADPH → NADP(+) + (S)-3-hydroxyhexacosanoyl-CoA  (endoplasmic reticulum membrane)
   Genes: A0A0X8HST4_9SACH

28. B-hydroxyacyl-CoA dehydratase (trans-hexacos-2-enoyl-CoA) (r_2174), EC 4.2.1.134
   (S)-3-hydroxyhexacosanoyl-CoA ⇌ H2O + trans-hexacos-2-enoyl-CoA  (endoplasmic reticulum membrane)
   Genes: A0A109UY94_9SACH

29. trans-2-enoyl-CoA reductase (n-C26:0CoA) (r_2181), EC 1.3.1.93
   H+ + NADPH + trans-hexacos-2-enoyl-CoA → NADP(+) + hexacosanoyl-CoA  (endoplasmic reticulum membrane)
   Genes: A0A109UX27_9SACH